Organism: Medicago truncatula
Source: MapMan bin assignment (PLAZA 5.0)

Import karyopherin (18):
Medtr7g112160, Medtr4g133030, Medtr7g112150, Medtr4g127570, Medtr8g027585, Medtr4g132980, Medtr4g121435, Medtr4g131000, Medtr7g112350, Medtr1g053470, Medtr7g113400, Medtr4g133040, Medtr1g083810, Medtr4g132967, Medtr4g132960, Medtr4g131510, Medtr2g034900, Medtr1g066760

Export karyopherin (2):
Medtr6g051660, Medtr8g027450

Export karyopherin (1):
Medtr7g117565

Karyopherin (1):
Medtr7g115710

Karyopherin (2):
Medtr1g063040, Medtr7g114260

Export karyopherin (2):
Medtr1g051125, Medtr3g118040

Karyopherin (2):
Medtr4g107290, Medtr7g084880

Karyopherin (2):
Medtr4g123670, Medtr4g123690

Import karyopherin (3):
Medtr3g491840 Medtr3g491860 Medtr8g099785

Import karyopherin (1):
Medtr1g112920

Import karyopherin (2):
Medtr7g085820, Medtr8g085950

Import karyopherin (1):
Medtr2g006750

Import karyopherin (1):
Medtr0010s0220

Import karyopherin (1):
Medtr7g069460

Import karyopherin (2):
Medtr1g116957, Medtr7g021500

Export karyopherin (3):
Medtr4g077660, Medtr5g007790, Medtr8g013700

MapMan bin: Protein translocation > nucleus > nucleocytoplasmic transport > cargo receptor activities
Identifier: 23.5.1.2
Parent bin: Protein translocation > nucleus > nucleocytoplasmic transport
Child terms with annotated genes: Protein translocation > nucleus > nucleocytoplasmic transport > cargo receptor activities > import karyopherin (IMPA) (18); Protein translocation > nucleus > nucleocytoplasmic transport > cargo receptor activities > export karyopherin (XPO2) (2); Protein translocation > nucleus > nucleocytoplasmic transport > cargo receptor activities > export karyopherin (XPO3/XPOT) (1); Protein translocation > nucleus > nucleocytoplasmic transport > cargo receptor activities > transport karyopherin (XPO4) (1); Protein translocation > nucleus > nucleocytoplasmic transport > cargo receptor activities > transport karyopherin (XPO5) (2); Protein translocation > nucleus > nucleocytoplasmic transport > cargo receptor activities > export karyopherin (XPO7) (2); Protein translocation > nucleus > nucleocytoplasmic transport > cargo receptor activities > transport karyopherin (TNPO3) (2); Protein translocation > nucleus > nucleocytoplasmic transport > cargo receptor activities > transport karyopherin (PLANTKAP) (2); Protein translocation > nucleus > nucleocytoplasmic transport > cargo receptor activities > import karyopherin (IMB1) (3); Protein translocation > nucleus > nucleocytoplasmic transport > cargo receptor activities > import karyopherin (IMB2) (1); Protein translocation > nucleus > nucleocytoplasmic transport > cargo receptor activities > import karyopherin (IMB3) (2); Protein translocation > nucleus > nucleocytoplasmic transport > cargo receptor activities > import karyopherin (IMB4) (1); Protein translocation > nucleus > nucleocytoplasmic transport > cargo receptor activities > import karyopherin (IMB5) (1); Protein translocation > nucleus > nucleocytoplasmic transport > cargo receptor activities > import karyopherin (KA120) (1); Protein translocation > nucleus > nucleocytoplasmic transport > cargo receptor activities > import karyopherin (SAD2/EMA1) (2); Protein translocation > nucleus > nucleocytoplasmic transport > cargo receptor activities > export karyopherin (XPO1) (3)
